Succinyl-CoA degradation in Panagrellus redivivus

Class: Ketone metabolism. Proteins placed by automatic annotation (unreviewed entries).

Sub-pathway: acetoacetyl-CoA from succinyl-CoA
Step 1 of 1: 3-oxoacid CoA-transferase (EC 2.8.3.5). Genes: A0A7E4ZS85
  a 3-oxo acid + succinyl-CoA = a 3-oxoacyl-CoA + succinate [RHEA:24564]
